Pathway: Quorum sensing - Croceicoccus naphthovorans
KEGG pathway cna02024
Organism: Croceicoccus naphthovorans (Prokaryotes > Bacteria > Alphaproteobacteria > Croceicoccus)
Genes are placed on KEGG's reference pathway by orthology. The organism may not use every step.
Only part of this genome's gene assignments is listed here.
Class: Cellular Processes > Cellular community - prokaryotes

## Genes
* AB433_16885: GTP cyclohydrolase [K01497; EC 3.5.4.25]
* AB433_11935: phospho-2-dehydro-3-deoxyheptonate aldolase [K01626; EC 2.5.1.54]
* AB433_08225: anthranilate synthase component I [K01657; EC 4.1.3.27]
* AB433_08215: para-aminobenzoate synthase [K01658; EC 4.1.3.27]
* AB433_16090: AMP-dependent synthetase [K01897; EC 6.2.1.3]
* AB433_16315: AMP-dependent synthetase [K01897; EC 6.2.1.3]
* AB433_06460: preprotein translocase subunit SecA [K03070; EC 7.4.2.8]
* AB433_05505: preprotein translocase subunit SecE [K03073]
* AB433_12365: RNA-binding protein [K03106; EC 3.6.5.4]
* AB433_01710: membrane protein insertase YidC [K03217]
* AB433_01565: Fur family transcriptional regulator [K09823]
* AB433_06625: hypothetical protein [K10823]
* AB433_00515: riboflavin biosynthesis protein RibD [K11752; EC 3.5.4.26, 1.1.1.193]
* AB433_06635: peptide ABC transporter permease [K15582]
* AB433_10870: conjugal transfer protein TrbB [K20527; EC 7.4.2.8]
* AB433_15555: conjugal transfer protein TrbB [K20527; EC 7.4.2.8]
* AB433_17420: conjugal transfer protein TrbB [K20527; EC 7.4.2.8]
* AB433_15540: conjugal transfer protein TrbE [K20530; EC 7.4.2.8]
* AB433_17460: hypothetical protein [K20530; EC 7.4.2.8]
